One subsystem of EMBL GEMs Amphibacillus marinus CGMCC 1 10434, a genome-scale metabolic model of Amphibacillus marinus CGMCC 1 10434: 83 reactions and 101 genes.
The model file names no subsystems; reactions are grouped by the subsystem or pathway that their identifiers have in BiGG, VMH, KEGG or MetaCyc, so a group may be only a fragment of its pathway.

1. 2  hydroxymethyl phenol transport inout via proton symport
   H+ [extracellular space] + 2 Hydroxymethyl phenol [extracellular space] ⇌ H+ [cytosol] + 2 Hydroxymethyl phenol [cytosol]

2. 3  AMP transport inout via proton symport
   3'-AMP [extracellular space] + H+ [extracellular space] ⇌ H+ [cytosol] + 3'-AMP [cytosol]

3. 3  CMP transport in via proton symport
   3'-cmp [extracellular space] + H+ [extracellular space] ⇌ H+ [cytosol] + 3'-cmp [cytosol]

4. L arabinitol transport via passive diffusion
   L Arabinitol [extracellular space] ⇌ L Arabinitol [cytosol]

5. N-Acetyl-D-glucosamine transport via PEP:Pyr PTS
   Phosphoenolpyruvate [cytosol] + N-Acetyl-D-glucosamine [extracellular space] → N-Acetyl-D-glucosamine 6-phosphate [cytosol] + Pyruvate [cytosol]
   Genes: WP_091498676.1 or (WP_091498267.1 and WP_091498270.1 and WP_091498640.1)

6. L-arabinose transport via ABC system, EC 3.6.3.17
   ATP [cytosol] + H2O [cytosol] + L-Arabinose [extracellular space] → ADP [cytosol] + L-Arabinose [cytosol] + H+ [cytosol] + Phosphate [cytosol]
   Genes: WP_091498457.1 or (WP_091496690.1 and WP_091500173.1 and WP_091500174.1)

7. Arbutin transport via PEPPyr PTS
   Phosphoenolpyruvate [cytosol] + Arbutin [extracellular space] → Arbutin 6-phosphate [cytosol] + Pyruvate [cytosol]
   Genes: WP_091497077.1 and WP_091498267.1 and WP_091498270.1

8. Calcium efflux  via ABC system, EC 3.6.3, 3.6.3.8
   ATP [cytosol] + Calcium [cytosol] + H2O [cytosol] → ADP [cytosol] + H+ [cytosol] + Phosphate [cytosol] + Calcium [extracellular space]
   Genes: WP_091494418.1

9. Cadmium transport out via ABC system, EC 3.6.3.46
   ATP [cytosol] + Cadmium [cytosol] + H2O [cytosol] → ADP [cytosol] + H+ [cytosol] + Phosphate [cytosol] + Cadmium [extracellular space]
   Genes: WP_091499314.1

10. Cellobiose transport via PEP:Pyr PTS
   Phosphoenolpyruvate [cytosol] + Cellobiose [extracellular space] → Pyruvate [periplasm] + 6pgg c [cytosol]
   Genes: WP_091498135.1 or (WP_091498030.1 and WP_091498649.1)

11. Choline transport via ABC system
   ATP [cytosol] + H2O [cytosol] + Choline [extracellular space] → ADP [cytosol] + Choline [cytosol] + H+ [cytosol] + Phosphate [cytosol]
   Genes: (WP_091499005.1 and WP_091499008.1) or (WP_091495270.1 and WP_091498889.1 and WP_091498892.1 and WP_091498895.1)

12. Choline sulfate transport in via ABC system
   ATP [cytosol] + H2O [cytosol] + Choline sulfate [extracellular space] → ADP [cytosol] + H+ [cytosol] + Phosphate [cytosol] + Choline sulfate [cytosol]

13. Citrate transport in via Ni complex
   Citrate [extracellular space] + H+ [extracellular space] + Nickel [extracellular space] → Citrate [cytosol] + H+ [cytosol] + Nickel [cytosol]

14. L-carnitine transport via ABC system
   ATP [cytosol] + H2O [cytosol] + L-Carnitine [extracellular space] → ADP [cytosol] + L-Carnitine [cytosol] + H+ [cytosol] + Phosphate [cytosol]
   Genes: (WP_091499005.1 and WP_091499008.1) or (WP_091495270.1 and WP_091498889.1 and WP_091498892.1 and WP_091498895.1)

15. Copper export via ATPase, EC 3.6.3.4
   ATP [cytosol] + Cu2+ [cytosol] + H2O [cytosol] → ADP [cytosol] + H+ [cytosol] + Phosphate [cytosol] + Cu2+ [extracellular space]
   Genes: WP_091499461.1 or WP_091499565.1

16. L cystine transport via ABC system
   ATP [cytosol] + H2O [cytosol] + L-Cystathionine [extracellular space] → ADP [cytosol] + L-Cystathionine [cytosol] + H+ [cytosol] + Phosphate [cytosol]

17. Diacetyl transport out via proton antiport
   H+ [extracellular space] + Diacetyl [cytosol] → H+ [cytosol] + Diacetyl [extracellular space]

18. Dodecanoate transport via proton symport
   Dodecanoate (n-C12:0) [periplasm] + H+ [periplasm] → Dodecanoate (n-C12:0) [cytosol] + H+ [cytosol]

19. Dextrin transport in via proton symport
   H+ [extracellular space] + Dextrin [extracellular space] → H+ [cytosol] + Dextrin [cytosol]

20. Dipeptide transport via ABC system  cgly
   ATP [cytosol] + H2O [cytosol] + Cys-Gly [extracellular space] → ADP [cytosol] + Cys-Gly [cytosol] + H+ [cytosol] + Phosphate [cytosol]
   Genes: WP_091496378.1 and WP_091496380.1 and WP_091496711.1 and WP_091496713.1

21. Ethanolamine transport inout via proton symport
   Ethanolamine [extracellular space] + H+ [extracellular space] → Ethanolamine [cytosol] + H+ [cytosol]
   Genes: WP_091498072.1

22. Iron (II) transport via ABC system
   ATP [cytosol] + H2O [cytosol] + Fe2+ [extracellular space] → ADP [cytosol] + Fe2+ [cytosol] + H+ [cytosol] + Phosphate [cytosol]
   Genes: WP_091496417.1 or WP_091497626.1 or WP_091497830.1

23. Formate transport in via proton symport
   Formate [extracellular space] + H+ [extracellular space] → Formate [cytosol] + H+ [cytosol]
   Genes: WP_091496172.1

24. D-fructose transport via PEP:Pyr PTS
   Phosphoenolpyruvate [cytosol] + D-Fructose [extracellular space] → D-Fructose 1-phosphate [cytosol] + Pyruvate [cytosol]
   Genes: WP_091496498.1 or WP_091498777.1 or (WP_091495949.1 and WP_091495951.1) or (WP_091498267.1 and WP_091498270.1 and WP_091498777.1)

25. Fumarate reversible transport via symport
   Fumarate [extracellular space] + H+ [extracellular space] ⇌ Fumarate [cytosol] + H+ [cytosol]

26. Galactitol transport via PEP:Pyr PTS
   Phosphoenolpyruvate [cytosol] + Galactitol [extracellular space] → Galactitol 1-phosphate [cytosol] + Pyruvate [cytosol]
   Genes: WP_091497864.1 and WP_091497866.1 and WP_091497868.1

27. D-glucosamine transport via PEP:Pyr PTS
   Phosphoenolpyruvate [cytosol] + D-Glucosamine [extracellular space] → D-Glucosamine 6-phosphate [cytosol] + Pyruvate [cytosol]
   Genes: WP_091498267.1 and WP_091498270.1 and WP_091498640.1

28. D gluconate transport via proton symport
   H+ [extracellular space] + D Gluconate [extracellular space] → H+ [cytosol] + D Gluconate [cytosol]

29. D-gluconate transport via proton symport, reversible
   D-Gluconate [extracellular space] + H+ [extracellular space] ⇌ D-Gluconate [cytosol] + H+ [cytosol]

30. D-glucuronate transport via proton symport, reversible
   D-Glucuronate [extracellular space] + H+ [extracellular space] ⇌ D-Glucuronate [cytosol] + H+ [cytosol]

31. L-glutamine transport via ABC system, EC 3.6.3.21
   ATP [cytosol] + H2O [cytosol] + L-Glutamine [extracellular space] → ADP [cytosol] + L-Glutamine [cytosol] + H+ [cytosol] + Phosphate [cytosol]
   Genes: (WP_091495116.1 and WP_091495120.1 and WP_091495702.1) or (WP_091495118.1 and WP_091498498.1 and WP_091499176.1)

32. L-glutamate transport via ABC system, EC 3.6.3.21
   ATP [cytosol] + H2O [cytosol] + L-Glutamate [extracellular space] → ADP [cytosol] + L-Glutamate [cytosol] + H+ [cytosol] + Phosphate [cytosol]
   Genes: WP_091495116.1 and WP_091498498.1

33. Glucan transport via ATP transporter
   ATP [cytosol] + H2O [cytosol] + Beta-1,3/1,4-glucan (Barley, n=6, Glc beta1->3,4 Glc) [extracellular space] → ADP [cytosol] + H+ [cytosol] + Phosphate [cytosol] + Beta-1,3/1,4-glucan (Barley, n=6, Glc beta1->3,4 Glc) [cytosol]

34. Glucan transport via ATP transporter
   ATP [cytosol] + H2O [cytosol] + Beta-1,3/1,4-glucan (Barley, n=4, Glc beta1->3,4 Glc) [extracellular space] → ADP [cytosol] + H+ [cytosol] + Phosphate [cytosol] + Beta-1,3/1,4-glucan (Barley, n=4, Glc beta1->3,4 Glc) [cytosol]

35. Glycine betaine transport via ABC system
   ATP [cytosol] + H2O [cytosol] + Glycine betaine [extracellular space] → ADP [cytosol] + Glycine betaine [cytosol] + H+ [cytosol] + Phosphate [cytosol]
   Genes: (WP_091499005.1 and WP_091499008.1) or (WP_091499406.1 and WP_091499409.1 and WP_091499581.1) or (WP_091495270.1 and WP_091498889.1 and WP_091498892.1 and WP_091498895.1)

36. Glycine betaine transport via proton symport, reversible
   Glycine betaine [extracellular space] + H+ [extracellular space] ⇌ Glycine betaine [cytosol] + H+ [cytosol]

37. Sn-Glycerol 3-phosphate transport via ABC system, EC 3.6.3.20
   ATP [cytosol] + H2O [cytosol] + Glycerol 3-phosphate [extracellular space] → ADP [cytosol] + Glycerol 3-phosphate [cytosol] + H+ [cytosol] + Phosphate [cytosol]
   Genes: (WP_091497042.1 and WP_091497044.1 and WP_091497045.1) or (WP_091496334.1 and WP_091496336.1 and WP_091496709.1 and WP_091498196.1)

38. Hexadecanoate transport via proton symport
   H+ [periplasm] + Hexadecanoate (n-C16:0) [periplasm] → H+ [cytosol] + Hexadecanoate (n-C16:0) [cytosol]
   Genes: WP_091499171.1

39. Hydroquinone transport inout via proton symport
   H+ [extracellular space] + Hydroquinone [extracellular space] ⇌ H+ [cytosol] + Hydroquinone [cytosol]

40. Indoleacetaldehyde transport  extracellular
   Indole 3 acetaldehyde [cytosol] ⇌ Indole 3 acetaldehyde [extracellular space]

41. Potassium transport via uniport (facilitated diffusion)
   Potassium [extracellular space] → Potassium [cytosol]
   Genes: WP_091499541.1

42. Lactose transport via ABC system (import)
   ATP [cytosol] + H2O [cytosol] + Lactose [extracellular space] → ADP [cytosol] + H+ [cytosol] + Lactose [cytosol] + Phosphate [cytosol]
   Genes: WP_091493851.1 and WP_091493853.1 and WP_091493856.1

43. Laminoribiose transport via ABC-transporter
   ATP [cytosol] + H2O [cytosol] + Laminaribiose [extracellular space] → ADP [cytosol] + H+ [cytosol] + Phosphate [cytosol] + Laminaribiose [cytosol]

44. Malate HNa lactate antiporter
   L-Lactate [cytosol] + Sodium [cytosol] + 2 H+ [extracellular space] + L-Malate [extracellular space] → 2 H+ [cytosol] + L-Malate [cytosol] + L-Lactate [extracellular space] + Sodium [extracellular space]
   Genes: WP_091499493.1

45. L malate reversible transport via proton symport
   H+ [extracellular space] + L-Malate [extracellular space] ⇌ H+ [cytosol] + L-Malate [cytosol]

46. Maltose transport via ABC system, EC 3.6.3.19
   ATP [cytosol] + H2O [cytosol] + Maltose [extracellular space] → ADP [cytosol] + H+ [cytosol] + Maltose [cytosol] + Phosphate [cytosol]
   Genes: (WP_091496775.1 and WP_091496777.1 and WP_091497144.1) or (WP_091496334.1 and WP_091496336.1 and WP_091496709.1 and WP_091498196.1)

47. MALTHPabc
   ATP [cytosol] + H2O [cytosol] + Maltoheptaose [extracellular space] → ADP [cytosol] + H+ [cytosol] + Maltoheptaose [cytosol] + Phosphate [cytosol]

48. Maltose transport via PEP:Pyr PTS
   Phosphoenolpyruvate [cytosol] + Maltose [extracellular space] → Maltose 6'-phosphate [cytosol] + Pyruvate [cytosol]

49. MAN1P transport inout via proton symport
   H+ [extracellular space] + D-Mannose 1-phosphate [extracellular space] ⇌ H+ [cytosol] + D-Mannose 1-phosphate [cytosol]

50. D-mannose transport via PEP:Pyr PTS
   Phosphoenolpyruvate [cytosol] + D-Mannose [extracellular space] → D-Mannose 6-phosphate [cytosol] + Pyruvate [cytosol]
   Genes: WP_091495951.1 or (WP_091498267.1 and WP_091498270.1 and WP_091498722.1)

51. Mannotetraose transport via ABC transporter
   ATP [cytosol] + H2O [cytosol] + Mannotetraose [extracellular space] → ADP [cytosol] + H+ [cytosol] + Phosphate [cytosol] + Mannotetraose [cytosol]

52. L-methionine transport via ABC system
   ATP [cytosol] + H2O [cytosol] + L-Methionine [extracellular space] → ADP [cytosol] + H+ [cytosol] + L-Methionine [cytosol] + Phosphate [cytosol]
   Genes: (WP_091496460.1 and WP_091496462.1 and WP_091496464.1) or (WP_091499470.1 and WP_091499472.1 and WP_091499474.1)

53. L methionine S oxide transport via ABC system
   ATP [cytosol] + H2O [cytosol] + L Methionine S oxide [extracellular space] → ADP [cytosol] + H+ [cytosol] + Phosphate [cytosol] + L Methionine S oxide [cytosol]
   Genes: WP_091499470.1 and WP_091499472.1 and WP_091499474.1

54. Magnesium transport in/out via permease (no H+)
   Magnesium [extracellular space] → Magnesium [cytosol]
   Genes: WP_091498414.1

55. Manganese transport via ABC system, EC 3.6.3.35
   ATP [cytosol] + H2O [cytosol] + Mn2+ [extracellular space] → ADP [cytosol] + H+ [cytosol] + Mn2+ [cytosol] + Phosphate [cytosol]
   Genes: WP_091499457.1 and WP_091499458.1

56. Mannitol transport via PEP:Pyr PTS
   Phosphoenolpyruvate [cytosol] + D-Mannitol [extracellular space] → D-Mannitol 1-phosphate [cytosol] + Pyruvate [cytosol]
   Genes: WP_091495524.1 and WP_091498267.1 and WP_091498270.1

57. Methanesulfonate transport via ABC system
   ATP [cytosol] + H2O [cytosol] + Methanesulfonate [extracellular space] → ADP [cytosol] + H+ [cytosol] + Methanesulfonate [cytosol] + Phosphate [cytosol]
   Genes: WP_091494845.1 and WP_091494847.1 and WP_091494849.1

58. Ammonia ireversible transport (periplasm)
   H+ [periplasm] + Ammonium [periplasm] → H+ [cytosol] + Ammonium [cytosol]
   Genes: WP_091495216.1

59. Octadecanoate transport via proton symport
   H+ [periplasm] + Octadecanoate (n-C18:0) [periplasm] → H+ [cytosol] + Octadecanoate (n-C18:0) [cytosol]

60. Octadecenoate transport via proton symport
   H+ [periplasm] + Octadecenoate (n-C18:1) [periplasm] → H+ [cytosol] + Octadecenoate (n-C18:1) [cytosol]

61. Pdima translocase
   Phthiocerol dimycocerosate A (Mtb) [cytosol] → Phthiocerol dimycocerosate A (Mtb) [extracellular space]

62. Phosphate transport via ABC system, EC 3.6.3.27
   ATP [cytosol] + H2O [cytosol] + Phosphate [extracellular space] → ADP [cytosol] + H+ [cytosol] + 2 Phosphate [cytosol]
   Genes: WP_091497989.1 or (WP_091497550.1 and WP_091497552.1 and WP_091497555.1 and WP_091497557.1) or (WP_091497966.1 and WP_091497969.1 and WP_091497974.1 and WP_091497989.1)

63. Phosphate transport in/out via three Na+ symporter
   3 Sodium [extracellular space] + Phosphate [extracellular space] → 3 Sodium [cytosol] + Phosphate [cytosol]
   Genes: WP_091494075.1

64. L-proline transport via ABC system
   ATP [cytosol] + H2O [cytosol] + L-Proline [extracellular space] → ADP [cytosol] + H+ [cytosol] + Phosphate [cytosol] + L-Proline [cytosol]
   Genes: (WP_091499005.1 and WP_091499008.1) or (WP_091499406.1 and WP_091499409.1 and WP_091499581.1) or (WP_091495270.1 and WP_091498889.1 and WP_091498892.1 and WP_091498895.1)

65. D O Phosphoserine transport inout via proton symport
   H+ [extracellular space] + D-O-Phosphoserine [extracellular space] ⇌ H+ [cytosol] + D-O-Phosphoserine [cytosol]

66. Raffinose transport in via proton symport
   H+ [extracellular space] + Raffinose [extracellular space] → H+ [cytosol] + Raffinose [cytosol]

67. Riboflavin transport in via proton symport
   H+ [extracellular space] + Riboflavin [extracellular space] → H+ [cytosol] + Riboflavin [cytosol]
   Genes: WP_091499544.1

68. Salicin transport via PEP:Pyr PTS
   Phosphoenolpyruvate [cytosol] + Salicin [extracellular space] → Pyruvate [cytosol] + Salicin 6-phosphate [cytosol]
   Genes: WP_091497077.1 and WP_091498267.1 and WP_091498270.1

69. Sulfur diffusion
   Sulfur [extracellular space] ⇌ Sulfur [cytosol]
   Genes: none (spontaneous)

70. Sucrose transport via PEP:Pyr PTS
   Phosphoenolpyruvate [cytosol] + Sucrose [extracellular space] → Pyruvate [cytosol] + Sucrose 6-phosphate [cytosol]
   Genes: (WP_091496013.1 and WP_091498267.1 and WP_091498270.1) or (WP_091498267.1 and WP_091498270.1 and WP_091498664.1)

71. Taurine transport via ABC system, EC 3.6.3.36
   ATP [cytosol] + H2O [cytosol] + Taurine [extracellular space] → ADP [cytosol] + H+ [cytosol] + Phosphate [cytosol] + Taurine [cytosol]
   Genes: WP_091494845.1 and WP_091494847.1 and WP_091494849.1

72. Trehalose transport via PEP:Pyr PTS, EC 2.7.1.69
   Phosphoenolpyruvate [cytosol] + Trehalose [extracellular space] → Pyruvate [cytosol] + Alpha,alpha'-Trehalose 6-phosphate [cytosol]
   Genes: WP_091496013.1 and WP_091498267.1 and WP_091498270.1

73. L tryptophan reversible transport via proton symport
   H+ [extracellular space] + L-Tryptophan [extracellular space] ⇌ H+ [cytosol] + L-Tryptophan [cytosol]
   Genes: WP_091499414.1

74. Tetradecanoate transport via proton symport
   H+ [periplasm] + Tetradecanoate (n-C14:0) [periplasm] → H+ [cytosol] + Tetradecanoate (n-C14:0) [cytosol]

75. Uracil transport in via proton symport
   H+ [extracellular space] + Uracil [extracellular space] → H+ [cytosol] + Uracil [cytosol]
   Genes: WP_091494442.1

76. Xanthine transport in via proton symport
   H+ [extracellular space] + Xanthine [extracellular space] → H+ [cytosol] + Xanthine [cytosol]
   Genes: WP_091493761.1

77. Xylotriose ABC transport
   ATP [cytosol] + H2O [cytosol] + Xylotriose [extracellular space] → ADP [cytosol] + H+ [cytosol] + Phosphate [cytosol] + Xylotriose [cytosol]

78. D-xylose transport via ABC system
   ATP [cytosol] + H2O [cytosol] + D-Xylose [extracellular space] → ADP [cytosol] + H+ [cytosol] + Phosphate [cytosol] + D-Xylose [cytosol]
   Genes: WP_091497069.1 and WP_091497071.1 and WP_091497073.1

79. Oligo-xylan ABC transport
   ATP [cytosol] + H2O [cytosol] + Xylan (4 backbone units, 1 glcur side chain) [extracellular space] → ADP [cytosol] + H+ [cytosol] + Phosphate [cytosol] + Xylan (4 backbone units, 1 glcur side chain) [cytosol]

80. Xylobiose ABC transport
   ATP [cytosol] + H2O [cytosol] + Xylobiose [extracellular space] → ADP [cytosol] + H+ [cytosol] + Phosphate [cytosol] + Xylobiose [cytosol]

81. Zinc transport via ABC system, EC 3.6.3.5
   ATP [cytosol] + H2O [cytosol] + Zinc [extracellular space] → ADP [cytosol] + H+ [cytosol] + Phosphate [cytosol] + Zinc [cytosol]
   Genes: WP_091499457.1 and WP_091499458.1

82. Cobalt transport via ABC system
   ATP [cytosol] + H2O [cytosol] + Co2+ [extracellular space] → ADP [cytosol] + Co2+ [cytosol] + H+ [cytosol] + Phosphate [cytosol]
   Genes: (WP_091497947.1 and WP_091497949.1) or (WP_091499702.1 and WP_091499703.1 and WP_091499705.1)

83. Cobalt (Co+2) transport via diffusion (extracellular to cytoplasm)
   Co2+ [cytosol] ⇌ Co2+ [extracellular space]

Subsystem: Transport